# Butanoate metabolism - Streptomyces fradiae
KEGG pathway sfb00650
Organism: Streptomyces fradiae (Prokaryotes > Bacteria > Actinomycetota > Streptomyces)
Projected from a reference pathway through KEGG orthologs, so not all of it need apply to this organism.
Only part of this genome's gene assignments is listed here.
Class: Metabolism > Carbohydrate metabolism

[GABA (gamma-Aminobutyrate) shunt (module M00027, partly present)]
1. L-Glutamate => 4-Aminobutanoate. Reaction R00261.
2. 4-Aminobutanoate <=> Succinate semialdehyde. 4-Aminobutanoate + 2-Oxoglutarate <=> Succinate semialdehyde + L-Glutamate (R01648, EC 2.6.1.19). Catalysed by 4-aminobutyrate aminotransferase: CP974_26110; 4-aminobutyrate aminotransferase / (S)-3-amino-2-methylpropionate transaminase / 5-aminovalerate transaminase: gabT (CP974_22705). Alternatively: 4-Aminobutanoate + Pyruvate <=> Succinate semialdehyde + L-Alanine (R10178, EC 2.6.1.96). Catalysed by 4-aminobutyrate---pyruvate transaminase: CP974_22650.
3. Succinate semialdehyde => Succinate. Succinate semialdehyde + NAD+ + H2O <=> Succinate + NADH + H+ (R00713, EC 1.2.1.16). Catalysed by succinate-semialdehyde dehydrogenase / glutarate-semialdehyde dehydrogenase: CP974_00825, CP974_18695. Alternatively: Succinate semialdehyde + NADP+ + H2O <=> Succinate + NADPH + H+ (R00714, EC 1.2.1.16, 1.2.1.79). Catalysed by succinate-semialdehyde dehydrogenase / glutarate-semialdehyde dehydrogenase: CP974_00825, CP974_18695.

[Ketone body biosynthesis, acetyl-CoA => acetoacetate/3-hydroxybutyrate/acetone (module M00088, partly present)]
1. Acetyl-CoA <=> Acetoacetyl-CoA. 2 Acetyl-CoA <=> CoA + Acetoacetyl-CoA (R00238, EC 2.3.1.9). Catalysed by acetyl-CoA C-acetyltransferase: CP974_11600, CP974_21555, CP974_26765.
2. Acetoacetyl-CoA + Acetyl-CoA => (S)-3-Hydroxy-3-methylglutaryl-CoA. Reaction R01978.
3. (S)-3-Hydroxy-3-methylglutaryl-CoA => Acetoacetate + Acetyl-CoA. (S)-3-Hydroxy-3-methylglutaryl-CoA <=> Acetyl-CoA + Acetoacetate (R01360, EC 4.1.3.4). Catalysed by hydroxymethylglutaryl-CoA lyase: CP974_10255.
4. Acetoacetate <=> (R)-3-Hydroxybutanoate. (R)-3-Hydroxybutanoate + NAD+ <=> Acetoacetate + NADH + H+ (R01361, EC 1.1.1.30). Catalysed by 3-hydroxybutyrate dehydrogenase: CP974_28660.
5. From the product of step 3: Acetoacetate => Acetone. Reaction R01366.

[Further reactions]
* Acetoacetate => Acetoacetyl-CoA. ATP + Acetoacetate + CoA <=> AMP + Diphosphate + Acetoacetyl-CoA (R01357, EC 6.2.1.16). Catalysed by acetoacetyl-CoA synthetase: CP974_03390.
* Propan-2-ol <=> Acetone. Propan-2-ol + NAD+ <=> Acetone + NADH + H+ (R10703, EC 1.1.1.-). Catalysed by alcohol dehydrogenase: CP974_27550.
* Succinate <=> Fumarate. Quinone + Succinate <=> Hydroquinone + Fumarate (R02164, EC 1.3.5.1). Catalysed by succinate dehydrogenase flavoprotein subunit: CP974_19100, CP974_27895; succinate dehydrogenase iron-sulfur subunit: CP974_19095, CP974_27900; succinate dehydrogenase cytochrome b subunit: sdhC (CP974_19110).
* Pyruvate => (S)-2-Acetolactate. (S)-2-Acetolactate + CO2 <=> 2 Pyruvate (R00226, EC 2.2.1.6). Catalysed by acetolactate synthase I/II/III large subunit: CP974_10130, CP974_22015; acetolactate synthase I/III small subunit: ilvN (CP974_22020).
* Pyruvate => Acetyl-CoA. 2 Reduced ferredoxin + Acetyl-CoA + CO2 + 2 H+ <=> 2 Oxidized ferredoxin + Pyruvate + CoA (R01196, EC 1.2.7.11). Catalysed by 2-oxoglutarate/2-oxoacid ferredoxin oxidoreductase subunit alpha: CP974_17785; 2-oxoglutarate/2-oxoacid ferredoxin oxidoreductase subunit beta: CP974_17780.
* Crotonoyl-CoA <=> (S)-3-Hydroxybutanoyl-CoA. (S)-3-Hydroxybutanoyl-CoA <=> Crotonoyl-CoA + H2O (R03026, EC 4.2.1.17). Catalysed by enoyl-CoA hydratase: CP974_21785; 3-hydroxyacyl-CoA dehydrogenase / enoyl-CoA hydratase / 3-hydroxybutyryl-CoA epimerase: CP974_26770.
* (S)-3-Hydroxybutanoyl-CoA <=> Acetoacetyl-CoA. (S)-3-Hydroxybutanoyl-CoA + NAD+ <=> Acetoacetyl-CoA + NADH + H+ (R01975, EC 1.1.1.35). Catalysed by 3-hydroxyacyl-CoA dehydrogenase / enoyl-CoA hydratase / 3-hydroxybutyryl-CoA epimerase: CP974_26770.
* (S)-3-Hydroxybutanoyl-CoA <=> Acetoacetyl-CoA. (S)-3-Hydroxybutanoyl-CoA + NADP+ <=> Acetoacetyl-CoA + NADPH + H+ (R01976, EC 1.1.1.157). Catalysed by 3-hydroxybutyryl-CoA dehydrogenase: CP974_04360, CP974_14655, CP974_21485, CP974_26310.
* (S)-3-Hydroxybutanoyl-CoA <=> (R)-3-Hydroxybutanoyl-CoA (R03276, EC 5.1.2.3). Catalysed by 3-hydroxyacyl-CoA dehydrogenase / enoyl-CoA hydratase / 3-hydroxybutyryl-CoA epimerase: CP974_26770.
* Crotonoyl-CoA => Butanoyl-CoA. Butanoyl-CoA + NADP+ <=> Crotonoyl-CoA + NADPH + H+ (R09738, EC 1.3.1.86). Catalysed by crotonyl-CoA reductase: ccrA (CP974_26300).
